Organism: Miscanthus sinensis
Source: MsinensisCyc enzyme list, placed on PMN pathways by enzyme name (computationally predicted pathway/genome database)

Reaction steps:
1. β-L-arabinopyranose + ATP => β-L-arabinose 1-phosphate + ADP + H+ (EC 2.7.1.46)
   enzyme: arabinose kinase, encoded by Misin08G037400, Misin08G036300, Misin19G234700, Misin07G038800, Misin07G037000, Misin18G255100
2. H+ + β-L-arabinose 1-phosphate + UTP => UDP-β-L-arabinopyranose + diphosphate (EC 2.7.7.37)
   no enzyme is linked to this step in the database

Genes (6): Misin08G037400, Misin08G036300, Misin19G234700, Misin07G038800, Misin07G037000, Misin18G255100

This is the pathway UDP-β-L-arabinose biosynthesis II (from β-L-arabinose)

Identifier: PWY-82
Synonyms: UDP-L-arabinose biosynthesis (salvage pathway)
Pathway class: UDP-sugar Biosynthesis
Evidence in the reference record: experimental
References: PMID 14426659, 10517829, 15326166

Summary (from the reference record of this pathway):
General Information: L-Arabinose, the 4-epimer of D-xylose, is a monosaccharide found primarily in plants. It is mainly present in cell wall polymers such as pectic (rhamnogalacturonan I, rhamnogalacturonan II) and hemicellulosic (xylan, xyloglucan) components, as well as in the glycosyl-moieties of proteins such as arabinogalactan proteins and extensions [PMID 10517829, 10640355]. Although little is known of the incorporation of arabinose into these polymers or the contribution of the arabinosyl-substituents to the functions of the wall polymers, it has been demonstrated that arabinose-containing polymers are derived from UDP-L-arabinose, the activated sugar used by arabinosyltransferases. The formation of UDP-L-arabinose occurs via two routes: a) a salvage pathway leading to the formation of UDP-L-arabinose from free arabinose (this pathway), and b) a de novo synthesis route involving the epimerisation of UDP-D-xylose by a UDP-D-xylose 4-epimerase (UDP-β-L-arabinose biosynthesis I (from UDP-α-D-xylose)). In plants, the primary role of the sugar salvage pathways is presumed to be in the recycling of sugars derived from the turnover of macromolecules such as polysaccharides, galactolipids and proteoglycans, which have sugar components. Key Notes on the Enzymes: Numerous bacterial, fungal, and mammalian sugar kinase genes have been isolated and have led to the identification of three evolutionarily distinct gene families: hexokinase, ribokinase and galactokinase families. In plants, few enzymes of the galactokinase have been described: both galactokinase and arabinokinase activities have been reported in cell-free preparations from seedlings of Phaseolus aureus [PMID 14426659, 165743]; additionally, the Arabidopsis thaliana ARA1 gene encoding an arabinose kinase (its activity was detected in crude extracts) has been cloned. The formation of UDP-L-arabinose at the end of the salvage pathway is achieved by a UDP-L-arabinose pyrophosphorylase. An enzyme with such activity has been purified from pea sprouts. This enzyme (USP for 'UDP-sugar pyrophosphorylase') was shown to have a broad range of monosaccharide substrates [PMID 15326166]. Important Note: In cell wall the majority of arabinose is in a furanose, not pyranose, configuration.
